Drug metabolism - cytochrome P450 - Nasonia vitripennis (jewel wasp)
KEGG pathway nvi00982
Organism: Nasonia vitripennis (jewel wasp) (Eukaryotes > Animals > Insects > Hymenoptera)
The steps and any description are KEGG's general ones. This genome's genes are matched to them by orthology.
Class: Metabolism > Xenobiotics biodegradation and metabolism

## Reactions
- Morphine (BAN) => Morphine-3-glucuronide. Morphine + UDP-glucuronate <=> Morphine-3-glucuronide + UDP (R08262, EC 2.4.1.17). Catalysed by glucuronosyltransferase: 100116301, 100116377, 100117432, 100117477, 100117865, 100119142, 100119652, 100120053, 100120068, 100120135, 100121245, 100121977, 100122859, 100122875, 100123989, 100123992, 100678959, 100679770, 103317365, 116416964.
- Morphine (BAN) => Morphine-6-glucuronide. Morphine + UDP-glucuronate <=> Morphine-6-glucuronide + UDP (R08263, EC 2.4.1.17). Catalysed by glucuronosyltransferase: 100116301, 100116377, 100117432, 100117477, 100117865, 100119142, 100119652, 100120053, 100120068, 100120135, 100121245, 100121977, 100122859, 100122875, 100123989, 100123992, 100678959, 100679770, 103317365, 116416964.
- Codeine (USP) => Codeine-6-glucuronide. UDP-glucuronate + Codeine <=> UDP + Codeine-6-glucuronide (R08261, EC 2.4.1.17). Catalysed by glucuronosyltransferase: 100116301, 100116377, 100117432, 100117477, 100117865, 100119142, 100119652, 100120053, 100120068, 100120135, 100121245, 100121977, 100122859, 100122875, 100123989, 100123992, 100678959, 100679770, 103317365, 116416964.
- Aldophosphamide => 4-Glutathionyl cyclophosphamide. Aldophosphamide + Glutathione <=> 4-Glutathionyl cyclophosphamide + H2O (R08280, EC 2.5.1.18). Catalysed by glutathione S-transferase: GstD1 (100114423), GstS8 (100115470), 100115473, GST-mic1 (100115825), GstO1 (100116224), GstO2 (100116577), GstT2 (100118227), GstT1 (100120000), GstT3 (100120033), GstD3 (100122563), GstD5 (100124284); prostaglandin-H2 D-isomerase / glutathione transferase: GstS3 (100115049), GstS5 (100116992), 100117248, 100120287, GstS6 (100121487), GstS4 (100124012).
- Aldophosphamide => Alcophosphamide. Aldophosphamide + NADH + H+ <=> Alcophosphamide + NAD+ (R08281, EC 1.1.1.1). Catalysed by S-(hydroxymethyl)glutathione dehydrogenase / alcohol dehydrogenase: Fdh (100118368).
- 2-Phenyl-1,3-propanediol monocarbamate => 3-Carbamoyl-2-phenylpropionaldehyde. 2-Phenyl-1,3-propanediol monocarbamate + NAD+ <=> 3-Carbamoyl-2-phenylpropionaldehyde + NADH + H+ (R08306, EC 1.1.1.1). Catalysed by S-(hydroxymethyl)glutathione dehydrogenase / alcohol dehydrogenase: Fdh.
- 4-Hydroxy-5-phenyltetrahydro-1,3-oxazin-2-one => 5-Phenyl-1,3-oxazinane-2,4-dione. 4-Hydroxy-5-phenyltetrahydro-1,3-oxazin-2-one + NAD+ <=> 5-Phenyl-1,3-oxazinane-2,4-dione + NADH + H+ (R08310, EC 1.1.1.1). Catalysed by S-(hydroxymethyl)glutathione dehydrogenase / alcohol dehydrogenase: Fdh.
